External stimuli response > pathogen > pattern-triggered immunity (PTI) network
Setaria italica, MapMan bin assignment (PLAZA 5.0)

Identifier: 26.9.1
Parent bin: External stimuli response > pathogen
Child terms with annotated genes: External stimuli response > pathogen > pattern-triggered immunity (PTI) network > bacterial elicitor response (12); External stimuli response > pathogen > pattern-triggered immunity (PTI) network > fungal elicitor response (10); External stimuli response > pathogen > pattern-triggered immunity (PTI) network > nematode elicitor response (1)

External stimuli response > pathogen > pattern-triggered immunity (PTI) network > bacterial elicitor response (12):
Seita.6G045800, Seita.2G176500, Seita.9G453100, Seita.7G122300, Seita.9G551300, Seita.9G339200, Seita.9G032500, Seita.1G206600, Seita.7G239900, Seita.9G239400, Seita.1G368600, Seita.3G065800

External stimuli response > pathogen > pattern-triggered immunity (PTI) network > fungal elicitor response (10):
Seita.1G171700, Seita.2G269700, Seita.2G298100, Seita.2G424900, Seita.2G444400, Seita.3G266900, Seita.5G444600, Seita.6G227400, Seita.7G077300, Seita.9G550700

External stimuli response > pathogen > pattern-triggered immunity (PTI) network > nematode elicitor response (1):
- Seita.2G377800
